# AA26G00748 targets

Organism: Aethionema arabicum
Source: PlantRegMap
Method: promoter motif matches that lie in conserved elements or pass the FunTFBS conservation filter

Targets with a functional binding site (FunTFBS) (20):
AA10G00228, AA118G00042, AA12G00079, AA17G00146, AA19G00204, AA205G00001, AA21G00061, AA21G00248, AA21G00473, AA26G00820, AA29G00283, AA312G00003, AA32G00656, AA331G00004, AA33G00181, AA46G00165, AA53G01258, AA57G00139, AA693G00006, AA74G00030

Targets with a motif in a conserved element (112):
AA102G00150, AA10G00019, AA10G00221, AA10G00382, AA10G00385, AA13G00017, AA13G00101, AA14G00080, AA17G00021, AA17G00057, AA185G00004, AA18G00214, AA19G00140, AA19G00277, AA19G00288, AA19G00403, AA1G00115, AA20G00002, AA20G00039, AA20G00082, AA214G00001, AA21G00222, AA21G00389, AA221G00010, AA228G00004,
AA23G00079, AA26G00189, AA26G00224, AA26G00646, AA26G00647, AA29G00076, AA29G00206, AA29G00207, AA29G00281, AA2G00072, AA2G00156, AA2G00166, AA30G00099, AA30G00100, AA30G00181, AA30G00347, AA31G00421, AA31G00549, AA31G00655, AA31G00826, AA32G00187, AA32G00236, AA32G00296, AA32G00461, AA32G00617,
AA32G00711, AA32G00732, AA32G00741, AA32G00836, AA32G01225, AA33G00015, AA33G00016, AA33G00329, AA37G00052, AA37G00197, AA39G00079, AA39G00312, AA39G00380, AA39G00466, AA39G00649, AA39G00777, AA3G00016, AA3G00114, AA40G00277, AA40G00278, AA40G00528, AA41G00006, AA41G00038, AA42G00036, AA44G00181,
AA44G00264, AA44G00444, AA44G00470, AA44G00550, AA44G00553, AA44G00609, AA44G00702, AA46G00125, AA46G00192, AA46G00193, AA474G00003, AA4G00054, AA4G00241, AA4G00269, AA53G00562, AA53G00697, AA53G00853, AA53G00891, AA53G01106, AA53G01349, AA54G00128, AA57G00060, AA5G00022, AA5G00163, AA5G00230,
AA61G00120, AA61G00290, AA61G00684, AA65G00333, AA6G00027, AA8G00059, AA8G00340, AA90G00078, AA93G00156, AA94G00013, AA96G00036, AA9G00168
